Murein Recycling in Nonomuraea coxensis DSM 45129
Subsystem of EMBL GEMs Nonomuraea coxensis DSM 45129, a genome-scale metabolic model of Nonomuraea coxensis DSM 45129. It holds 26 reactions and 23 genes.
The model file names no subsystems; reactions are grouped by the subsystem or pathway that their identifiers have in BiGG, VMH, KEGG or MetaCyc, so a group may be only a fragment of its pathway.

- D-Alanyl-D-alanine + H2O -> 2 D-Alanine in the cytosol. D-alanine-D-alanine dipeptidase (EC 3.4.13.22), encoded by WP_020542754.1 or WP_020543689.1.
- H2O + Two disacharide linked murein units, pentapeptide crosslinked tetrapeptide (A2pm->D-ala) (middle of chain) -> Two linked disacharide pentapeptide and tetrapeptide murein units (uncrosslinked, middle of chain) in the periplasm. Murein D,D-endopeptidase (murein5px4p) (periplasm), encoded by WP_020543999.1.
- H2O + Three disacharide linked murein units (tetrapeptide crosslinked tetrapeptide (A2pm->D-ala) & tetrapeptide corsslinked tetrapeptide (A2pm->D-ala)) (middle of chain) -> Three disacharide linked murein units (tetrapeptide crosslinked tetrapeptide (A2pm->D-ala), one uncrosslinked tetrapaptide) (middle of chain) in the periplasm. Murein D,D-endopeptidase (murein4px4px4p) (periplasm), encoded by WP_020543999.1.
- Three disacharide linked murein units (tetrapeptide crosslinked tetrapeptide (A2pm->D-ala), one uncrosslinked tetrapaptide) (middle of chain) -> N-Acetyl-D-glucosamine(anhydrous)N-Acetylmuramyl-tetrapeptide + Two disacharide linked murein units, tetrapeptide corsslinked tetrapeptide (A2pm->D-ala) (middle of chain) in the periplasm. Murein lytic transglycosylase (murein4px4p4p) (periplasm), encoded by WP_020542840.1 or WP_084685970.1.
- N-Acetyl-D-glucosamine(anhydrous)N-Acetylmuramyl-tetrapeptide + H2O -> L-alanine-D-glutamate-meso-2,6-diaminoheptanedioate-D-alanine + N-Acetyl-D-glucosamine(anhydrous)N-Acetylmuramic acid in the periplasm. N-Acetyl-D-glucosamine(anhydrous)N-Acetylmuramyl-tetrapeptide amidase (periplasm), encoded by WP_020541679.1 or WP_020544238.1.
- ATP [cytosol] + H2O [cytosol] + L-alanine-D-glutamate-meso-2,6-diaminoheptanedioate-D-alanine [periplasm] -> L-alanine-D-glutamate-meso-2,6-diaminoheptanedioate-D-alanine [cytosol] + ADP [cytosol] + H+ [cytosol] + Phosphate [cytosol]. Tetrapeptide (LalaDgluMdapDala) transport via ABC system (periplasm), encoded by WP_020541998.1 and WP_020545970.1 and WP_020545973.1 and WP_020546491.1 and WP_020547581.1.
- L-alanine-D-glutamate-meso-2,6-diaminoheptanedioate-D-alanine + H2O -> L-alanine-D-glutamate-meso-2,6-diaminoheptanedioate + D-Alanine in the cytosol. Tetrapeptide L,D-carboxypeptidase, encoded by WP_020547492.1.
- L-alanine-D-glutamate-meso-2,6-diaminoheptanedioate + ATP + UDP-N-acetylmuramate -> ADP + H+ + Phosphate + UDP-N-acetylmuramoyl-L-alanyl-D-gamma-glutamyl-meso-2,6-diaminopimelate in the cytosol. UDP-N-acetylmuramate:L-alanyl-gamma-D-glutamyl-meso-diaminopimelate ligase, no gene assigned.
- N-Acetyl-D-glucosamine(anhydrous)N-Acetylmuramyl-tetrapeptide [periplasm] + H+ [periplasm] -> N-Acetyl-D-glucosamine(anhydrous)N-Acetylmuramyl-tetrapeptide [cytosol] + H+ [cytosol]. GlcNAc-anhMurNAc tetrapeptide transport in via proton symport (periplasm), no gene assigned.
- N-Acetyl-D-glucosamine(anhydrous)N-Acetylmuramyl-tetrapeptide + H2O -> L-alanine-D-glutamate-meso-2,6-diaminoheptanedioate-D-alanine + N-Acetyl-D-glucosamine(anhydrous)N-Acetylmuramic acid in the cytosol. N-Acetyl-D-glucosamine(anhydrous)N-Acetylmuramyl-tetrapeptide amidase, encoded by WP_020541679.1 or WP_020543295.1.
- N-Acetyl-D-glucosamine(anhydrous)N-Acetylmuramic acid + H2O -> N-Acetyl-D-glucosamine + 1,6-anhydrous-N-Acetylmuramate in the cytosol. N-Acetyl-D-glucosamine(anhydrous)N-Acetylmuramyl beta -1,4-N-acetylglucosaminidase, encoded by WP_020541388.1 or WP_020544424.1.
- N-Acetyl-D-glucosamine + ATP -> N-Acetyl-D-glucosamine 6-phosphate + ADP + H+ in the cytosol. N-acetylglucosamine kinase (EC 2.7.1.59), no gene assigned.
- 1,6-anhydrous-N-Acetylmuramate + ATP + H2O -> N-acetylmuramate 6-phosphate + ADP + H+ in the cytosol. 1,6-anhydrous-N-Acetylmuramate kinase, encoded by WP_020547098.1.
- N-Acetyl-D-glucosamine(anhydrous)N-Acetylmuramyl-tetrapeptide + H2O -> D-Alanine + N-Acetyl-D-glucosamine(anhydrous)N-Acetylmuramyl-tripeptide in the cytosol. N-Acetyl-D-glucosamine(anhydrous)N-Acetylmuramyl-tetrapeptide L,D-carboxypeptidase, encoded by WP_020547492.1.
- N-Acetyl-D-glucosamine(anhydrous)N-Acetylmuramyl-tripeptide + H2O -> L-alanine-D-glutamate-meso-2,6-diaminoheptanedioate + N-Acetyl-D-glucosamine(anhydrous)N-Acetylmuramic acid in the cytosol. N-Acetyl-D-glucosamine(anhydrous)N-Acetylmuramyl-tripeptide amidase, encoded by WP_020541679.1 or WP_020543295.1.
- N-Acetyl-D-glucosamine(anhydrous)N-Acetylmuramyl-tripeptide + H2O -> N-Acetyl-D-glucosamine + 1,6-anhydrous-N-Acetylmuramyl-tripeptide in the cytosol. N-Acetyl-D-glucosamine(anhydrous)N-Acetylmuramyl-tripeptide beta -1,4-N-acetylglucosaminidase, encoded by WP_020541388.1 or WP_020544424.1.
- 1,6-anhydrous-N-Acetylmuramyl-tripeptide + H2O -> L-alanine-D-glutamate-meso-2,6-diaminoheptanedioate + 1,6-anhydrous-N-Acetylmuramate in the cytosol. Anhydrous-N-Acetylmuramyl-tripeptide amidase, encoded by WP_020541679.1 or WP_020543295.1.
- N-Acetyl-D-glucosamine(anhydrous)N-Acetylmuramyl-tetrapeptide + H2O -> N-Acetyl-D-glucosamine + 1,6-anhydrous-N-Acetylmuramyl-tetrapeptide in the cytosol. N-Acetyl-D-glucosamine(anhydrous)N-Acetylmuramyl-tetrapeptide beta -1,4-N-acetylglucosaminidase, encoded by WP_020541388.1 or WP_020544424.1.
- 1,6-anhydrous-N-Acetylmuramyl-tetrapeptide + H2O -> L-alanine-D-glutamate-meso-2,6-diaminoheptanedioate-D-alanine + 1,6-anhydrous-N-Acetylmuramate in the cytosol. Anhydrous-N-Acetylmuramyl-tetrapeptide amidase, encoded by WP_020541679.1 or WP_020543295.1.
- 1,6-anhydrous-N-Acetylmuramyl-tetrapeptide + H2O -> D-Alanine + 1,6-anhydrous-N-Acetylmuramyl-tripeptide in the cytosol. Anhydrous-N-Acetylmuramyl-tetrapeptide L,D-carboxypeptidase, encoded by WP_020547492.1.
- H2O + Two disacharide linked murein units, tetrapeptide corsslinked tetrapeptide (A2pm->D-ala) (middle of chain) -> Two linked disacharide tetrapeptide murein units (uncrosslinked, middle of chain) in the periplasm. Murein D,D-endopeptidase (murein4px4p) (periplasm), encoded by WP_020543999.1.
- Two linked disacharide tetrapeptide murein units (uncrosslinked, middle of chain) -> 2 N-Acetyl-D-glucosamine(anhydrous)N-Acetylmuramyl-tetrapeptide in the periplasm. Murein lytic transglycosylase (murein4p4p) (periplasm), encoded by WP_020542840.1 or WP_084685970.1.
- H2O + Two disacharide linked murein units, pentapeptide corsslinked tripeptide (A2pm->A2pm) (middle of chain) -> Two linked disacharide pentapeptide and tripeptide murein units (uncrosslinked, middle of chain) in the periplasm. Murein L,D-endopeptidase (murein5px3p) (periplasm), encoded by WP_020544061.1 or WP_020545760.1 or WP_026213751.1 or WP_026214762.1.
- Two linked disacharide tetrapeptide and tripeptide murein units (uncrosslinked, middle of chain) -> N-Acetyl-D-glucosamine(anhydrous)N-Acetylmuramyl-tripeptide + N-Acetyl-D-glucosamine(anhydrous)N-Acetylmuramyl-tetrapeptide in the periplasm. Murein lytic transglycosylase (murein4p3p) (periplasm), encoded by WP_020542840.1 or WP_084685970.1.
- N-Acetyl-D-glucosamine(anhydrous)N-Acetylmuramyl-tripeptide + H2O -> L-alanine-D-glutamate-meso-2,6-diaminoheptanedioate + N-Acetyl-D-glucosamine(anhydrous)N-Acetylmuramic acid in the periplasm. N-Acetyl-D-glucosamine(anhydrous)N-Acetylmuramyl-tripeptide amidase (periplasm), encoded by WP_020541679.1 or WP_020544238.1.
- ATP [cytosol] + H2O [cytosol] + L-alanine-D-glutamate-meso-2,6-diaminoheptanedioate [periplasm] -> L-alanine-D-glutamate-meso-2,6-diaminoheptanedioate [cytosol] + ADP [cytosol] + H+ [cytosol] + Phosphate [cytosol]. Tripeptide (LalaDgluMdap) transport via ABC system (periplasm), encoded by (WP_020541998.1 and WP_020545970.1 and WP_020545972.1 and WP_020546491.1 and WP_026215023.1) or (WP_020541998.1 and WP_020545970.1 and WP_020545973.1 and WP_020546491.1 and WP_020547581.1) or (WP_020541998.1 and WP_020545970.1 and WP_020546491.1 and WP_020547581.1 and WP_026215023.1).